DTTP biosynthesis in Bifidobacterium pullorum subsp. gallinarum

Class: Pyrimidine metabolism. Proteins placed by automatic annotation (unreviewed entries).

Member: thymidylate synthase (EC 2.1.1.45). Genes: thyA (BIGA_0911, A0A087ANH3)
  dUMP + (6R)-5,10-methylene-5,6,7,8-tetrahydrofolate = 7,8-dihydrofolate + dTMP [RHEA:12104]
